Organism: Solanum lycopersicum

Ligands in cell-cell communication lists:
1. GP1 (Polygalacturonase-1 non-catalytic subunit beta): listed by PlantPhoneDB; from orthologs
2. GP2 (Polygalacturonase non-catalytic subunit AroGP2): listed by PlantPhoneDB; from orthologs
3. GP3 (Polygalacturonase non-catalytic subunit AroGP3): listed by PlantPhoneDB; from orthologs

Receptor: K4CH56